MapMan bin: Multi-process regulation > UPR (Unfolded Protein Response) signalling > S1P/S2P-bZIP17/28 pathway
Species: Physcomitrium patens
Database: MapMan bin assignment (MapMan store resource 542)
Identifier: 27.11.2
Parent bin: Multi-process regulation > UPR (Unfolded Protein Response) signalling
Child terms with annotated genes: Multi-process regulation > UPR (Unfolded Protein Response) signalling > S1P/S2P-bZIP17/28 pathway > transcription factor protease (S1P) (1); Multi-process regulation > UPR (Unfolded Protein Response) signalling > S1P/S2P-bZIP17/28 pathway > transcription factor (bZIP17/28) (2)

Multi-process regulation > UPR (Unfolded Protein Response) signalling > S1P/S2P-bZIP17/28 pathway > transcription factor protease (S1P) (1):
- pp3c3_30280v3.1

Multi-process regulation > UPR (Unfolded Protein Response) signalling > S1P/S2P-bZIP17/28 pathway > transcription factor (bZIP17/28) (2):
pp3c13_15030v3.1, pp3c3_16820v3.1
